A KEGG organism pathway
Organism: Pedobacter gandavensis (Prokaryotes > Bacteria > Bacteroidota > Pedobacter)
Genes are placed on KEGG's reference pathway by orthology. The organism may not use every step.

Reaction sequence 1
1. Acetyl-[acyl-carrier protein] + Malonyl-[acyl-carrier protein] => Acetoacetyl-[acp]. Acetyl-[acyl-carrier protein] + Malonyl-[acyl-carrier protein] <=> Acetoacetyl-[acp] + CO2 + Acyl-carrier protein (R04355, EC 2.3.1.179, 2.3.1.41). Catalysed by 3-oxoacyl-[acyl-carrier-protein] synthase I: QG516_22720; 3-oxoacyl-[acyl-carrier-protein] synthase II: fabF (QG516_14205), fabF (QG516_24185).
2. Acetoacetyl-[acp] <=> (3R)-3-Hydroxybutanoyl-[acyl-carrier protein]. (3R)-3-Hydroxybutanoyl-[acyl-carrier protein] + NADP+ <=> Acetoacetyl-[acp] + NADPH + H+ (R04533, EC 1.1.1.100). Catalysed by 3-oxoacyl-[acyl-carrier protein] reductase: QG516_04820, QG516_11865, fabG (QG516_17855), QG516_25160.
3. (3R)-3-Hydroxybutanoyl-[acyl-carrier protein] <=> But-2-enoyl-[acyl-carrier protein]. (3R)-3-Hydroxybutanoyl-[acyl-carrier protein] <=> But-2-enoyl-[acyl-carrier protein] + H2O (R04428, EC 4.2.1.59). Catalysed by 3-hydroxyacyl-[acyl-carrier-protein] dehydratase: QG516_22725; UDP-3-O-[3-hydroxymyristoyl] N-acetylglucosamine deacetylase / 3-hydroxyacyl-[acyl-carrier-protein] dehydratase: QG516_14665.
4. But-2-enoyl-[acyl-carrier protein] <=> Butyryl-[acp]. Butyryl-[acp] + NAD+ <=> But-2-enoyl-[acyl-carrier protein] + NADH + H+ (R04429, EC 1.3.1.9). Catalysed by enoyl-[acyl-carrier protein] reductase / trans-2-enoyl-CoA reductase (NAD+): QG516_22185; enoyl-[acyl-carrier protein] reductase II: QG516_12970.
5. Butyryl-[acp] + Malonyl-[acyl-carrier protein] => 3-Oxohexanoyl-[acp]. Butyryl-[acp] + Malonyl-[acyl-carrier protein] <=> 3-Oxohexanoyl-[acp] + CO2 + Acyl-carrier protein (R04952, EC 2.3.1.179, 2.3.1.41). Catalysed by 3-oxoacyl-[acyl-carrier-protein] synthase I: QG516_22720; 3-oxoacyl-[acyl-carrier-protein] synthase II: fabF.
6. 3-Oxohexanoyl-[acp] <=> (3R)-3-Hydroxyhexanoyl-[acyl-carrier protein]. (3R)-3-Hydroxyhexanoyl-[acyl-carrier protein] + NADP+ <=> 3-Oxohexanoyl-[acp] + NADPH + H+ (R04953, EC 1.1.1.100). Catalysed by 3-oxoacyl-[acyl-carrier protein] reductase: QG516_04820, QG516_11865, fabG, QG516_25160.
7. (3R)-3-Hydroxyhexanoyl-[acyl-carrier protein] <=> trans-Hex-2-enoyl-[acp]. (3R)-3-Hydroxyhexanoyl-[acyl-carrier protein] <=> trans-Hex-2-enoyl-[acp] + H2O (R04954, EC 4.2.1.59). Catalysed by 3-hydroxyacyl-[acyl-carrier-protein] dehydratase: QG516_22725; UDP-3-O-[3-hydroxymyristoyl] N-acetylglucosamine deacetylase / 3-hydroxyacyl-[acyl-carrier-protein] dehydratase: QG516_14665.
8. trans-Hex-2-enoyl-[acp] <=> Hexanoyl-[acp]. Hexanoyl-[acp] + NAD+ <=> trans-Hex-2-enoyl-[acp] + NADH + H+ (R04955, EC 1.3.1.9). Catalysed by enoyl-[acyl-carrier protein] reductase / trans-2-enoyl-CoA reductase (NAD+): QG516_22185; enoyl-[acyl-carrier protein] reductase II: QG516_12970.
9. Hexanoyl-[acp] + Malonyl-[acyl-carrier protein] => 3-Oxooctanoyl-[acp]. Hexanoyl-[acp] + Malonyl-[acyl-carrier protein] <=> 3-Oxooctanoyl-[acp] + CO2 + Acyl-carrier protein (R04957, EC 2.3.1.179, 2.3.1.41). Catalysed by 3-oxoacyl-[acyl-carrier-protein] synthase I: QG516_22720; 3-oxoacyl-[acyl-carrier-protein] synthase II: fabF.
10. 3-Oxooctanoyl-[acp] <=> (3R)-3-Hydroxyoctanoyl-[acyl-carrier protein]. (3R)-3-Hydroxyoctanoyl-[acyl-carrier protein] + NADP+ <=> 3-Oxooctanoyl-[acp] + NADPH + H+ (R04536, EC 1.1.1.100). Catalysed by 3-oxoacyl-[acyl-carrier protein] reductase: QG516_04820, QG516_11865, fabG, QG516_25160.
11. (3R)-3-Hydroxyoctanoyl-[acyl-carrier protein] <=> trans-Oct-2-enoyl-[acp]. (3R)-3-Hydroxyoctanoyl-[acyl-carrier protein] <=> trans-Oct-2-enoyl-[acp] + H2O (R04537, EC 4.2.1.59). Catalysed by 3-hydroxyacyl-[acyl-carrier-protein] dehydratase: QG516_22725; UDP-3-O-[3-hydroxymyristoyl] N-acetylglucosamine deacetylase / 3-hydroxyacyl-[acyl-carrier-protein] dehydratase: QG516_14665.
12. trans-Oct-2-enoyl-[acp] <=> Octanoyl-[acp]. Octanoyl-[acp] + NAD+ <=> trans-Oct-2-enoyl-[acp] + NADH + H+ (R04958, EC 1.3.1.9). Catalysed by enoyl-[acyl-carrier protein] reductase / trans-2-enoyl-CoA reductase (NAD+): QG516_22185; enoyl-[acyl-carrier protein] reductase II: QG516_12970.
13. Octanoyl-[acp] + Malonyl-[acyl-carrier protein] => 3-Oxodecanoyl-[acp]. Octanoyl-[acp] + Malonyl-[acyl-carrier protein] <=> 3-Oxodecanoyl-[acp] + CO2 + Acyl-carrier protein (R04960, EC 2.3.1.179, 2.3.1.41). Catalysed by 3-oxoacyl-[acyl-carrier-protein] synthase I: QG516_22720; 3-oxoacyl-[acyl-carrier-protein] synthase II: fabF.
14. 3-Oxodecanoyl-[acp] <=> (3R)-3-Hydroxydecanoyl-[acyl-carrier protein]. (3R)-3-Hydroxydecanoyl-[acyl-carrier protein] + NADP+ <=> 3-Oxodecanoyl-[acp] + NADPH (R04534, EC 1.1.1.100). Catalysed by 3-oxoacyl-[acyl-carrier protein] reductase: QG516_04820, QG516_11865, fabG, QG516_25160.
15. (3R)-3-Hydroxydecanoyl-[acyl-carrier protein] <=> trans-Dec-2-enoyl-[acp]. (3R)-3-Hydroxydecanoyl-[acyl-carrier protein] <=> trans-Dec-2-enoyl-[acp] + H2O (R04535, EC 4.2.1.59). Catalysed by 3-hydroxyacyl-[acyl-carrier-protein] dehydratase: QG516_22725; UDP-3-O-[3-hydroxymyristoyl] N-acetylglucosamine deacetylase / 3-hydroxyacyl-[acyl-carrier-protein] dehydratase: QG516_14665.
16. trans-Dec-2-enoyl-[acp] <=> Decanoyl-[acp]. Decanoyl-[acp] + NAD+ <=> trans-Dec-2-enoyl-[acp] + NADH + H+ (R04961, EC 1.3.1.9). Catalysed by enoyl-[acyl-carrier protein] reductase / trans-2-enoyl-CoA reductase (NAD+): QG516_22185; enoyl-[acyl-carrier protein] reductase II: QG516_12970.
17. Decanoyl-[acp] + Malonyl-[acyl-carrier protein] => 3-Oxododecanoyl-[acp]. Decanoyl-[acp] + Malonyl-[acyl-carrier protein] <=> 3-Oxododecanoyl-[acp] + CO2 + Acyl-carrier protein (R04963, EC 2.3.1.179, 2.3.1.41). Catalysed by 3-oxoacyl-[acyl-carrier-protein] synthase I: QG516_22720; 3-oxoacyl-[acyl-carrier-protein] synthase II: fabF.
18. 3-Oxododecanoyl-[acp] <=> (3R)-3-Hydroxydodecanoyl-[acyl-carrier protein]. (3R)-3-Hydroxydodecanoyl-[acyl-carrier protein] + NADP+ <=> 3-Oxododecanoyl-[acp] + NADPH + H+ (R04964, EC 1.1.1.100). Catalysed by 3-oxoacyl-[acyl-carrier protein] reductase: QG516_04820, QG516_11865, fabG, QG516_25160.
19. (3R)-3-Hydroxydodecanoyl-[acyl-carrier protein] <=> trans-Dodec-2-enoyl-[acp]. (3R)-3-Hydroxydodecanoyl-[acyl-carrier protein] <=> trans-Dodec-2-enoyl-[acp] + H2O (R04965, EC 4.2.1.59). Catalysed by 3-hydroxyacyl-[acyl-carrier-protein] dehydratase: QG516_22725; UDP-3-O-[3-hydroxymyristoyl] N-acetylglucosamine deacetylase / 3-hydroxyacyl-[acyl-carrier-protein] dehydratase: QG516_14665.
20. trans-Dodec-2-enoyl-[acp] <=> Dodecanoyl-[acyl-carrier protein]. Dodecanoyl-[acyl-carrier protein] + NAD+ <=> trans-Dodec-2-enoyl-[acp] + NADH + H+ (R04724, EC 1.3.1.9). Catalysed by enoyl-[acyl-carrier protein] reductase / trans-2-enoyl-CoA reductase (NAD+): QG516_22185; enoyl-[acyl-carrier protein] reductase II: QG516_12970.
21. Dodecanoyl-[acyl-carrier protein] + Malonyl-[acyl-carrier protein] => 3-Oxotetradecanoyl-[acp]. Dodecanoyl-[acyl-carrier protein] + Malonyl-[acyl-carrier protein] <=> 3-Oxotetradecanoyl-[acp] + CO2 + Acyl-carrier protein (R04726, EC 2.3.1.179, 2.3.1.41). Catalysed by 3-oxoacyl-[acyl-carrier-protein] synthase I: QG516_22720; 3-oxoacyl-[acyl-carrier-protein] synthase II: fabF.
22. 3-Oxotetradecanoyl-[acp] <=> (3R)-3-Hydroxytetradecanoyl-[acyl-carrier protein]. (3R)-3-Hydroxytetradecanoyl-[acyl-carrier protein] + NADP+ <=> 3-Oxotetradecanoyl-[acp] + NADPH + H+ (R04566, EC 1.1.1.100). Catalysed by 3-oxoacyl-[acyl-carrier protein] reductase: QG516_04820, QG516_11865, fabG, QG516_25160.
23. (3R)-3-Hydroxytetradecanoyl-[acyl-carrier protein] <=> trans-Tetradec-2-enoyl-[acp]. (3R)-3-Hydroxytetradecanoyl-[acyl-carrier protein] <=> trans-Tetradec-2-enoyl-[acp] + H2O (R04568, EC 4.2.1.59). Catalysed by 3-hydroxyacyl-[acyl-carrier-protein] dehydratase: QG516_22725; UDP-3-O-[3-hydroxymyristoyl] N-acetylglucosamine deacetylase / 3-hydroxyacyl-[acyl-carrier-protein] dehydratase: QG516_14665.
24. trans-Tetradec-2-enoyl-[acp] <=> Tetradecanoyl-[acp]. Tetradecanoyl-[acp] + NAD+ <=> trans-Tetradec-2-enoyl-[acp] + NADH + H+ (R04966, EC 1.3.1.9). Catalysed by enoyl-[acyl-carrier protein] reductase / trans-2-enoyl-CoA reductase (NAD+): QG516_22185; enoyl-[acyl-carrier protein] reductase II: QG516_12970.
25. Tetradecanoyl-[acp] + Malonyl-[acyl-carrier protein] => 3-Oxohexadecanoyl-[acp]. Tetradecanoyl-[acp] + Malonyl-[acyl-carrier protein] <=> 3-Oxohexadecanoyl-[acp] + CO2 + Acyl-carrier protein (R04968, EC 2.3.1.179, 2.3.1.41). Catalysed by 3-oxoacyl-[acyl-carrier-protein] synthase I: QG516_22720; 3-oxoacyl-[acyl-carrier-protein] synthase II: fabF.
26. 3-Oxohexadecanoyl-[acp] <=> (3R)-3-Hydroxypalmitoyl-[acyl-carrier protein]. (3R)-3-Hydroxypalmitoyl-[acyl-carrier protein] + NADP+ <=> 3-Oxohexadecanoyl-[acp] + NADPH + H+ (R04543, EC 1.1.1.100). Catalysed by 3-oxoacyl-[acyl-carrier protein] reductase: QG516_04820, QG516_11865, fabG, QG516_25160.
27. (3R)-3-Hydroxypalmitoyl-[acyl-carrier protein] <=> trans-Hexadec-2-enoyl-[acp]. (3R)-3-Hydroxypalmitoyl-[acyl-carrier protein] <=> trans-Hexadec-2-enoyl-[acp] + H2O (R04544, EC 4.2.1.59). Catalysed by 3-hydroxyacyl-[acyl-carrier-protein] dehydratase: QG516_22725; UDP-3-O-[3-hydroxymyristoyl] N-acetylglucosamine deacetylase / 3-hydroxyacyl-[acyl-carrier-protein] dehydratase: QG516_14665.
28. trans-Hexadec-2-enoyl-[acp] <=> Hexadecanoyl-[acp]. Hexadecanoyl-[acp] + NAD+ <=> trans-Hexadec-2-enoyl-[acp] + NADH + H+ (R04969, EC 1.3.1.9). Catalysed by enoyl-[acyl-carrier protein] reductase / trans-2-enoyl-CoA reductase (NAD+): QG516_22185; enoyl-[acyl-carrier protein] reductase II: QG516_12970.

Reaction sequence 2 (genes listed for only part of it)
1. Acetyl-CoA <=> Malonyl-CoA. ATP + Acetyl-CoA + HCO3- <=> ADP + Orthophosphate + Malonyl-CoA (R00742, EC 6.4.1.2). Catalysed by acetyl-CoA carboxylase, biotin carboxylase subunit: accC (QG516_10030), accC (QG516_12830); acetyl-CoA carboxylase carboxyl transferase subunit alpha: QG516_17375; acetyl-CoA carboxylase carboxyl transferase subunit beta: accD (QG516_20155); acetyl-CoA carboxylase biotin carboxyl carrier protein: accB (QG516_12825).
2. Malonyl-CoA => Malonyl-[acyl-carrier protein]. Malonyl-CoA + Acyl-carrier protein <=> CoA + Malonyl-[acyl-carrier protein] (R01626, EC 2.3.1.39). Catalysed by [acyl-carrier-protein] S-malonyltransferase: fabD (QG516_13950).
3. From the substrate of step 1: Acetyl-CoA => Acetyl-[acyl-carrier protein]. Reaction R01624. No gene is listed for this step.
4. Acetyl-[acyl-carrier protein] + Malonyl-[acyl-carrier protein] => Acetoacetyl-[acp]. Reaction R04355 (QG516_22720, fabF), as in step 1 of reaction sequence 1.
* Alternative to steps 3-4: Acetyl-CoA + Malonyl-[acyl-carrier protein] => Acetoacetyl-[acp]. Acetyl-CoA + Malonyl-[acyl-carrier protein] <=> Acetoacetyl-[acp] + CoA + CO2 (R10707, EC 2.3.1.180). Catalysed by 3-oxoacyl-[acyl-carrier-protein] synthase III: QG516_12820, QG516_14880, QG516_16150, QG516_23450.

Further reactions
* Hexadecanoic acid => Palmitoyl-CoA. ATP + Hexadecanoic acid + CoA <=> AMP + Palmitoyl-CoA + Diphosphate (R01280, EC 6.2.1.3). Catalysed by long-chain-fatty-acid---CoA ligase: QG516_12410, QG516_22345.
* Acyl-[acyl-carrier protein] + Malonyl-[acyl-carrier protein] => 3-Oxoacyl-[acyl-carrier protein]. Acyl-[acyl-carrier protein] + Malonyl-[acyl-carrier protein] <=> 3-Oxoacyl-[acyl-carrier protein] + CO2 + Acyl-carrier protein (R02768, EC 2.3.1.179, 2.3.1.41). Catalysed by 3-oxoacyl-[acyl-carrier-protein] synthase I: QG516_22720; 3-oxoacyl-[acyl-carrier-protein] synthase II: fabF.
* 3-Oxoacyl-[acyl-carrier protein] <=> (3R)-3-Hydroxyacyl-[acyl-carrier protein]. (3R)-3-Hydroxyacyl-[acyl-carrier protein] + NADP+ <=> 3-Oxoacyl-[acyl-carrier protein] + NADPH + H+ (R02767, EC 1.1.1.100). Catalysed by 3-oxoacyl-[acyl-carrier protein] reductase: QG516_04820, QG516_11865, fabG, QG516_25160.
* (3R)-3-Hydroxyacyl-[acyl-carrier protein] <=> trans-2,3-Dehydroacyl-[acyl-carrier protein]. (3R)-3-Hydroxyacyl-[acyl-carrier protein] <=> trans-2,3-Dehydroacyl-[acyl-carrier protein] + H2O (R10208, EC 4.2.1.59). Catalysed by 3-hydroxyacyl-[acyl-carrier-protein] dehydratase: QG516_22725; UDP-3-O-[3-hydroxymyristoyl] N-acetylglucosamine deacetylase / 3-hydroxyacyl-[acyl-carrier-protein] dehydratase: QG516_14665.
* trans-2,3-Dehydroacyl-[acyl-carrier protein] <=> Acyl-[acyl-carrier protein]. Acyl-[acyl-carrier protein] + NAD+ <=> trans-2,3-Dehydroacyl-[acyl-carrier protein] + NADH + H+ (R01403, EC 1.3.1.9). Catalysed by enoyl-[acyl-carrier protein] reductase / trans-2-enoyl-CoA reductase (NAD+): QG516_22185; enoyl-[acyl-carrier protein] reductase II: QG516_12970.
* Hexadecanoyl-[acp] + Malonyl-[acyl-carrier protein] => 3-Oxostearoyl-[acp]. Hexadecanoyl-[acp] + Malonyl-[acyl-carrier protein] <=> 3-Oxostearoyl-[acp] + Acyl-carrier protein + CO2 (R07762, EC 2.3.1.179, 2.3.1.41). Catalysed by 3-oxoacyl-[acyl-carrier-protein] synthase I: QG516_22720; 3-oxoacyl-[acyl-carrier-protein] synthase II: fabF.
* 3-Oxostearoyl-[acp] <=> (3R)-3-Hydroxyoctadecanoyl-[acyl-carrier protein]. 3-Oxostearoyl-[acp] + NADPH + H+ <=> (3R)-3-Hydroxyoctadecanoyl-[acyl-carrier protein] + NADP+ (R07763, EC 1.1.1.100). Catalysed by 3-oxoacyl-[acyl-carrier protein] reductase: QG516_04820, QG516_11865, fabG, QG516_25160.
* (3R)-3-Hydroxyoctadecanoyl-[acyl-carrier protein] <=> (2E)-Octadecenoyl-[acp]. (3R)-3-Hydroxyoctadecanoyl-[acyl-carrier protein] <=> (2E)-Octadecenoyl-[acp] + H2O (R07764, EC 2.3.1.-, 4.2.1.-). Catalysed by 3-hydroxyacyl-[acyl-carrier-protein] dehydratase: QG516_22725.
* (2E)-Octadecenoyl-[acp] <=> Octadecanoyl-[acyl-carrier protein]. (2E)-Octadecenoyl-[acp] + NADH + H+ <=> Octadecanoyl-[acyl-carrier protein] + NAD+ (R07765, EC 1.3.1.9). Catalysed by enoyl-[acyl-carrier protein] reductase II: QG516_12970.
* Octadecanoyl-[acyl-carrier protein] => Oleoyl-[acyl-carrier protein]. Octadecanoyl-[acyl-carrier protein] + 2 Reduced ferredoxin + Oxygen + 2 H+ <=> Oleoyl-[acyl-carrier protein] + 2 Oxidized ferredoxin + 2 H2O (R03370, EC 1.14.19.2). Catalysed by acyl-[acyl-carrier protein] desaturase: QG516_19175.
* Hexadecanoyl-[acp] => Hexadecenoyl-[acyl-carrier protein]. Hexadecanoyl-[acp] + 2 Reduced ferredoxin + Oxygen + 2 H+ <=> Hexadecenoyl-[acyl-carrier protein] + 2 Oxidized ferredoxin + 2 H2O (R08161, EC 1.14.19.2). Catalysed by acyl-[acyl-carrier protein] desaturase: QG516_19175.
* Long-chain fatty acid => Long-chain acyl-CoA. ATP + Long-chain fatty acid + CoA <=> AMP + Diphosphate + Long-chain acyl-CoA (R00390, EC 6.2.1.3). Catalysed by long-chain-fatty-acid---CoA ligase: QG516_12410, QG516_22345.

Other genes on the map
* QG516_14200: acyl carrier protein [K02078]
* QG516_16365: acyl carrier protein [K02078]
* QG516_22715: acyl carrier protein [K02078]

Compounds on the reference map, across all species
Acetyl-CoA; Malonyl-CoA; Palmitoyl-CoA; Acyl-[acyl-carrier protein]; Acyl-carrier protein; Hexadecanoic acid; Malonate; Long-chain fatty acid; 3-Oxoacyl-[acyl-carrier protein]; trans-2,3-Dehydroacyl-[acyl-carrier protein]; (9Z)-Octadecenoic acid; Oleoyl-[acyl-carrier protein]; Malonyl-[acyl-carrier protein]; (3R)-3-Hydroxyacyl-[acyl-carrier protein]; Octadecanoic acid; Decanoic acid; Dodecanoic acid; Long-chain acyl-CoA; Acetyl-[acyl-carrier protein]; Octadecanoyl-[acyl-carrier protein]; cis-Dec-3-enoyl-[acp]; But-2-enoyl-[acyl-carrier protein]; (3R)-3-Hydroxybutanoyl-[acyl-carrier protein]; (3R)-3-Hydroxydecanoyl-[acyl-carrier protein]; (3R)-3-Hydroxyoctanoyl-[acyl-carrier protein]; (3R)-3-Hydroxypalmitoyl-[acyl-carrier protein]; (3R)-3-Hydroxytetradecanoyl-[acyl-carrier protein]; Dodecanoyl-[acyl-carrier protein]; Acetoacetyl-[acp]; Butyryl-[acp]; 3-Oxohexanoyl-[acp]; (3R)-3-Hydroxyhexanoyl-[acyl-carrier protein]; trans-Hex-2-enoyl-[acp]; Hexanoyl-[acp]; 3-Oxooctanoyl-[acp]; trans-Oct-2-enoyl-[acp]; Octanoyl-[acp]; 3-Oxodecanoyl-[acp]; trans-Dec-2-enoyl-[acp]; Decanoyl-[acp]; 3-Oxododecanoyl-[acp]; (3R)-3-Hydroxydodecanoyl-[acyl-carrier protein]; trans-Dodec-2-enoyl-[acp]; 3-Oxotetradecanoyl-[acp]; trans-Tetradec-2-enoyl-[acp]; Tetradecanoyl-[acp]; 3-Oxohexadecanoyl-[acp]; trans-Hexadec-2-enoyl-[acp]; Hexadecanoyl-[acp]; Octanoic acid; Tetradecanoic acid; (9Z)-Hexadecenoic acid; 3-Oxostearoyl-[acp]; (3R)-3-Hydroxyoctadecanoyl-[acyl-carrier protein]; (2E)-Octadecenoyl-[acp]; Hexadecenoyl-[acyl-carrier protein]; Long-chain acyl-[acyl-carrier protein]; n-7 Unsaturated acyl-[acyl-carrier protein]

The pathway described above: Fatty acid biosynthesis - Pedobacter gandavensis
KEGG pathway pgj00061
Class: Metabolism > Lipid metabolism

Modules complete in this genome
* beta-Oxidation, acyl-CoA synthesis (M00086)
* Fatty acid biosynthesis, initiation (M00082)
* Fatty acid biosynthesis, elongation (M00083)

Related pathways
* Citrate cycle (TCA cycle); Fatty acid degradation; beta-Alanine metabolism; Glycerolipid metabolism; Glycerophospholipid metabolism; Pyruvate metabolism; Lipoic acid metabolism
